Staphylococcus pseudintermedius HSP282
======================================

Carbohydrate-active enzymes of this genome, by CAZy family (locus or protein name [GenBank protein]).
Taxonomy ID: 283734
Lineage: cellular organisms; Bacteria; Bacillati; Bacillota; Bacilli; Caryophanales; Staphylococcaceae; Staphylococcus; Staphylococcus intermedius group
Glycoside Hydrolases (GH) in 8 proteins; GlycosylTransferases (GT) in 13 proteins; Carbohydrate Esterases (CE) in 2 proteins; Carbohydrate-Binding Modules (CBM) in 1 proteins

GH1
  K9F12_00245 [UAS74940.1]
  K9F12_03075 (LacG) [UAS74574.1]
GH13
  K9F12_00440 [UAS74942.1]
GH23
  K9F12_05210 [UAS74817.1]
GH32
  K9F12_03880 [UAS74974.1]
GH33
  K9F12_08895 [UAS75017.1]
GH73
  K9F12_09385 [UAS73806.1]
  K9F12_02555 [UAS74500.1]
GT2
  K9F12_01575 [UAS74373.1]
  K9F12_01570 [UAS74956.1]
  K9F12_08620 [UAS73702.1]
GT4
  K9F12_01580 [UAS74374.1]
  K9F12_02230 [UAS74455.1]
  K9F12_06650 (BshA) [UAS73448.1]
  K9F12_01155 [UAS74324.1]
  K9F12_08590 [UAS73697.1]
GT8
  K9F12_00945 (GtfB) [UAS74296.1]
GT28
  K9F12_06810 [UAS73468.1]
  K9F12_08850 [UAS73730.1]
GT51
  K9F12_05290 [UAS74826.1]
GT119
  K9F12_03660 [UAS74645.1]
CE4
  K9F12_00675 (IcaB) [UAS74262.1]
CE9
  K9F12_00585 (NagA) [UAS74253.1]
CBM50+CBM50+CBM50
  K9F12_11750 [UAS74120.1]